Organism: Ovis aries

Ligands in cell-cell communication lists:
- ENSOARG00020021765: listed by ConnectomeDB2025; inferred from the human pair; PMID 32487604

Receptor: GPER1